Pathway: Valine, leucine and isoleucine degradation - Mergibacter septicus
KEGG pathway msep00280
Organism: Mergibacter septicus (Prokaryotes > Bacteria > other Gammaproteobacteria > Mergibacter)
The steps and any description are KEGG's general ones. This genome's genes are matched to them by orthology.
Only part of this genome's gene assignments is listed here.
Class: Metabolism > Amino acid metabolism

## Reactions
* L-Leucine <=> 4-Methyl-2-oxopentanoate. L-Leucine + 2-Oxoglutarate <=> 4-Methyl-2-oxopentanoate + L-Glutamate (R01090, EC 2.6.1.42). Catalysed by branched-chain amino acid aminotransferase: CEP49_03620.
* Enzyme N6-(dihydrolipoyl)lysine => Enzyme N6-(lipoyl)lysine. Enzyme N6-(dihydrolipoyl)lysine + NAD+ <=> Enzyme N6-(lipoyl)lysine + NADH + H+ (R07618, EC 1.8.1.4). Catalysed by dihydrolipoyl dehydrogenase: lpdA (CEP49_01485).
* 2-Methylbut-2-enoyl-CoA => (2S,3S)-3-Hydroxy-2-methylbutanoyl-CoA. (2S,3S)-3-Hydroxy-2-methylbutanoyl-CoA <=> 2-Methylbut-2-enoyl-CoA + H2O (R04204, EC 4.2.1.17). Catalysed by 3-hydroxyacyl-CoA dehydrogenase / enoyl-CoA hydratase / 3-hydroxybutyryl-CoA epimerase: CEP49_00190.
* (2S,3S)-3-Hydroxy-2-methylbutanoyl-CoA <=> 2-Methylacetoacetyl-CoA. (2S,3S)-3-Hydroxy-2-methylbutanoyl-CoA + NAD+ <=> 2-Methylacetoacetyl-CoA + NADH + H+ (R04203, EC 1.1.1.35). Catalysed by 3-hydroxyacyl-CoA dehydrogenase / enoyl-CoA hydratase / 3-hydroxybutyryl-CoA epimerase: CEP49_00190.
* 2-Methylacetoacetyl-CoA => Propanoyl-CoA + Acetyl-CoA. Propanoyl-CoA + Acetyl-CoA <=> CoA + 2-Methylacetoacetyl-CoA (R00927, EC 2.3.1.16). Catalysed by acetyl-CoA acyltransferase: CEP49_00185.
* Acetyl-CoA <=> Acetoacetyl-CoA. 2 Acetyl-CoA <=> CoA + Acetoacetyl-CoA (R00238, EC 2.3.1.16). Catalysed by acetyl-CoA acyltransferase: CEP49_00185.
* 2-Methylprop-2-enoyl-CoA => (S)-3-Hydroxyisobutyryl-CoA. 2-Methylprop-2-enoyl-CoA + H2O <=> (S)-3-Hydroxyisobutyryl-CoA (R04224, EC 4.2.1.17). Catalysed by 3-hydroxyacyl-CoA dehydrogenase / enoyl-CoA hydratase / 3-hydroxybutyryl-CoA epimerase: CEP49_00190.
* 3-Methylcrotonyl-CoA <=> 3-Hydroxyisovaleryl-CoA. 3-Hydroxyisovaleryl-CoA <=> 3-Methylcrotonyl-CoA + H2O (R04137, EC 4.2.1.17). Catalysed by 3-hydroxyacyl-CoA dehydrogenase / enoyl-CoA hydratase / 3-hydroxybutyryl-CoA epimerase: CEP49_00190.
* L-Valine <=> 3-Methyl-2-oxobutanoic acid. L-Valine + 2-Oxoglutarate <=> 3-Methyl-2-oxobutanoic acid + L-Glutamate (R01214, EC 2.6.1.42). Catalysed by branched-chain amino acid aminotransferase: CEP49_03620.
* 2-Methyl-3-oxopropanoate => Propanoyl-CoA. 2-Methyl-3-oxopropanoate + CoA + NAD+ <=> Propanoyl-CoA + CO2 + NADH + H+ (R00922, EC 1.2.1.27). Catalysed by malonate-semialdehyde dehydrogenase (acetylating) / methylmalonate-semialdehyde dehydrogenase: mmsA (CEP49_01290).
* L-Isoleucine <=> (S)-3-Methyl-2-oxopentanoic acid. L-Isoleucine + 2-Oxoglutarate <=> (S)-3-Methyl-2-oxopentanoic acid + L-Glutamate (R02199, EC 2.6.1.42). Catalysed by branched-chain amino acid aminotransferase: CEP49_03620.
